Asparagine degradation I

Organism: Oryza glaberrima
Source: Plant Reactome R-OGL-1119393; GO: obsolete L-asparagine catabolic process via L-aspartate (GO:0033345)

Inferred computationally, by protein orthology, from the curated rice pathway; names of forms and residue numbers follow that pathway's proteins.

Part of: Amino acid catabolism

Steps in order:

Step 1: Asparaginase
Equation: H2O + L-Asn => L-Asp + NH3
Takes place in: cytosol
Catalysed by: asparaginase, asparaginase activity (EC 3.5.1.1)
Where:
  L-Asn = L-asparagine zwitterion
  L-Asp = L-aspartate(1-)
  asparaginase = any of LOC127769631, LOC127769302, LOC127771488
Leads to: step 2
Leads on, in another pathway, to: Aspartate aminotransferase (in Aspartate biosynthesis I); Conversion of L-Glu to L-Asp (in Asparagine biosynthesis)

Step 2: Aspartate aminotransferase
Equation: L-Asp + 2OG => L-Glu + OA
Takes place in: cytosol
Where:
  2OG = 2-oxoglutarate(2-)
  L-Glu = L-glutamate(1-)
  OA = oxaloacetate(2-)

Participating genes (3): LOC127769302, LOC127769631, LOC127771488